Purine salvage in Polaribacter MED152

Genome GCF_000152945.2 (Bacteroidota); 2 of 5 orthologous groups present.

- XapA, Purine nucleoside phosphorylase (COG0005; EC 2.4.2.1): MED152_RS06850 (WP_015481132.1, 271 aa)
- HptA, Hypoxanthine-guanine phosphoribosyltransferase (COG0634; EC 2.4.2.8): MED152_RS13650 (WP_015482147.1, 372 aa)
Not found in this genome: DeoD (COG0813), Apt (COG0503), Hpt1 (COG2236)
